EMBL GEMs Altererythrobacter marensis KCTC 22370: Nucleotide Metabolism
Organism: Altererythrobacter marensis KCTC 22370
3 reactions and 2 genes.
The model file names no subsystems; reactions are grouped by the subsystem or pathway that their identifiers have in BiGG, VMH, KEGG or MetaCyc, so a group may be only a fragment of its pathway.

reaction | equation | compartment | EC | gene rule | PMID
ADK2: Adenylate kinase (Inorganic triphosphate) | AMP + Inorganic triphosphate <=> ADP + Diphosphate | cytosol | 2.7.4.3 | WP_047805753.1 | -
CMPDAi: CMP deaminase | CMP + H+ + H2O => Ammonium + UMP | cytosol | 3.5.4.12 | - | -
CTPS1: CTP synthase  NH3 | ATP + Ammonium + UTP => ADP + CTP + 2 H+ + Phosphate | cytosol | 6.3.4.2 | WP_047805863.1 | -

Genes: WP_047805753.1, WP_047805863.1